Target: A6HJ36
Organism: Rattus norvegicus (translated from human by orthology)
Evidence: text mining, prediction, high-throughput screens or automatic expansion of pathway diagrams; not curated as such by hand
Identifier: A6HJ36

Text-mined or predicted regulation:
- A6HC66 regulates transcription of A6HJ36 [PAZAR, DoRothEA confidence D; PMID 21447827]
- Transcription factors without a cited paper, each regulates transcription of A6HJ36: A6KIC0, Tgif2 [ReMap, DoRothEA confidence D]; Ets1, Tfap2c [PAZAR, DoRothEA confidence D]